One subsystem of ecModel_batch (Yeast-Species-GEMs, ec_Zygosaccharomyces_rouxii_GEM), a genome-scale metabolic model of Zygosaccharomyces rouxii: 572 reactions and 23 genes (part 4 of 5).

313. 1-acyl-sn-glycerol-3-phosphate acyltransferase (1-16:1, 2-18:1), ER membrane (No1)
   0.0037037 prot_C5DRC3 [cytoplasm] + pmet_r_2335 [endoplasmic reticulum membrane] -> coenzyme A [endoplasmic reticulum membrane] + phosphatidate (1-16:1, 2-18:1) [endoplasmic reticulum membrane]
   Genes: C5DRC3_ZYGRC

314. PA phosphatase (1-16:1, 2-18:1), ER membrane, EC 3.1.3.4
   H2O + phosphatidate (1-16:1, 2-18:1) -> phosphate + diglyceride (1-16:1, 2-18:1)  (endoplasmic reticulum membrane)
   Genes: C5DPZ5_ZYGRC

315. 1-acyl-sn-glycerol-3-phosphate acyltransferase (1-16:1, 2-18:1), ER membrane (No2)
   0.0037037 prot_C5DWE7 [cytoplasm] + pmet_r_2335 [endoplasmic reticulum membrane] -> coenzyme A [endoplasmic reticulum membrane] + phosphatidate (1-16:1, 2-18:1) [endoplasmic reticulum membrane]
   Genes: C5DWE7_ZYGRC

316. glycerol-3-phosphate acyltransferase (18:0), ER membrane, EC 2.3.1.15, 2.3.1.42
   stearoyl-CoA + glycerol 3-phosphate -> coenzyme A + 1-acyl-sn-glycerol 3-phosphate (18:0)  (endoplasmic reticulum membrane)
   Genes: C5E052_ZYGRC or C5DSC3_ZYGRC

317. 1-acyl-sn-glycerol-3-phosphate acyltransferase (1-18:0, 2-16:1), ER membrane, EC 2.3.1.23, 2.3.1.51
   palmitoleoyl-CoA(4-) + 1-acyl-sn-glycerol 3-phosphate (18:0) -> coenzyme A + phosphatidate (1-18:0, 2-16:1)  (endoplasmic reticulum membrane)
   Genes: C5DWE7_ZYGRC

318. PA phosphatase (1-18:0, 2-16:1), ER membrane, EC 3.1.3.4
   H2O + phosphatidate (1-18:0, 2-16:1) -> phosphate + diglyceride (1-18:0, 2-16:1)  (endoplasmic reticulum membrane)
   Genes: C5DPZ5_ZYGRC

319. 1-acyl-sn-glycerol-3-phosphate acyltransferase (1-18:0, 2-18:1), ER membrane (arm)
   oleoyl-CoA + 1-acyl-sn-glycerol 3-phosphate (18:0) -> pmet_r_2337  (endoplasmic reticulum membrane)
   Genes: C5DRC3_ZYGRC or C5DWE7_ZYGRC

320. 1-acyl-sn-glycerol-3-phosphate acyltransferase (1-18:0, 2-18:1), ER membrane (No1)
   0.0037037 prot_C5DRC3 [cytoplasm] + pmet_r_2337 [endoplasmic reticulum membrane] -> coenzyme A [endoplasmic reticulum membrane] + phosphatidate (1-18:0, 2-18:1) [endoplasmic reticulum membrane]
   Genes: C5DRC3_ZYGRC

321. PA phosphatase (1-18:0, 2-18:1), ER membrane, EC 3.1.3.4
   H2O + phosphatidate (1-18:0, 2-18:1) -> phosphate + diglyceride (1-18:0, 2-18:1)  (endoplasmic reticulum membrane)
   Genes: C5DPZ5_ZYGRC

322. 1-acyl-sn-glycerol-3-phosphate acyltransferase (1-18:0, 2-18:1), ER membrane (No2)
   0.0037037 prot_C5DWE7 [cytoplasm] + pmet_r_2337 [endoplasmic reticulum membrane] -> coenzyme A [endoplasmic reticulum membrane] + phosphatidate (1-18:0, 2-18:1) [endoplasmic reticulum membrane]
   Genes: C5DWE7_ZYGRC

323. glycerol-3-phosphate acyltransferase (18:1), ER membrane, EC 2.3.1.15, 2.3.1.42
   oleoyl-CoA + glycerol 3-phosphate -> coenzyme A + 1-acyl-sn-glycerol 3-phosphate (18:1)  (endoplasmic reticulum membrane)
   Genes: C5E052_ZYGRC or C5DSC3_ZYGRC

324. 1-acyl-sn-glycerol-3-phosphate acyltransferase (1-18:1, 2-16:1), ER membrane, EC 2.3.1.23, 2.3.1.51
   palmitoleoyl-CoA(4-) + 1-acyl-sn-glycerol 3-phosphate (18:1) -> coenzyme A + phosphatidate (1-18:1, 2-16:1)  (endoplasmic reticulum membrane)
   Genes: C5DWE7_ZYGRC

325. PA phosphatase (1-18:1, 2-16:1), ER membrane, EC 3.1.3.4
   H2O + phosphatidate (1-18:1, 2-16:1) -> phosphate + diglyceride (1-18:1, 2-16:1)  (endoplasmic reticulum membrane)
   Genes: C5DPZ5_ZYGRC

326. 1-acyl-sn-glycerol-3-phosphate acyltransferase (1-18:1, 2-18:1), ER membrane (arm)
   oleoyl-CoA + 1-acyl-sn-glycerol 3-phosphate (18:1) -> pmet_r_2339  (endoplasmic reticulum membrane)
   Genes: C5DRC3_ZYGRC or C5DWE7_ZYGRC

327. 1-acyl-sn-glycerol-3-phosphate acyltransferase (1-18:1, 2-18:1), ER membrane (No1)
   0.0037037 prot_C5DRC3 [cytoplasm] + pmet_r_2339 [endoplasmic reticulum membrane] -> coenzyme A [endoplasmic reticulum membrane] + phosphatidate (1-18:1, 2-18:1) [endoplasmic reticulum membrane]
   Genes: C5DRC3_ZYGRC

328. PA phosphatase (1-18:1, 2-18:1), ER membrane, EC 3.1.3.4
   H2O + phosphatidate (1-18:1, 2-18:1) -> phosphate + diglyceride (1-18:1, 2-18:1)  (endoplasmic reticulum membrane)
   Genes: C5DPZ5_ZYGRC

329. 1-acyl-sn-glycerol-3-phosphate acyltransferase (1-18:1, 2-18:1), ER membrane (No2)
   0.0037037 prot_C5DWE7 [cytoplasm] + pmet_r_2339 [endoplasmic reticulum membrane] -> coenzyme A [endoplasmic reticulum membrane] + phosphatidate (1-18:1, 2-18:1) [endoplasmic reticulum membrane]
   Genes: C5DWE7_ZYGRC

330. dihydroxyacetone phosphate acyltransferase (16:0), ER membrane, EC 2.3.1.15, 2.3.1.42
   palmitoyl-CoA + dihydroxyacetone phosphate -> coenzyme A + acylglycerone phosphate (16:0)  (endoplasmic reticulum membrane)
   Genes: C5E052_ZYGRC or C5DSC3_ZYGRC

331. dihydroxyacetone phosphate acyltransferase (16:1), ER membrane, EC 2.3.1.15, 2.3.1.42
   palmitoleoyl-CoA(4-) + dihydroxyacetone phosphate -> coenzyme A + acylglycerone phosphate (16:1)  (endoplasmic reticulum membrane)
   Genes: C5E052_ZYGRC or C5DSC3_ZYGRC

332. dihydroxyacetone phosphate acyltransferase (18:0), ER membrane, EC 2.3.1.15, 2.3.1.42
   stearoyl-CoA + dihydroxyacetone phosphate -> coenzyme A + acylglycerone phosphate (18:0)  (endoplasmic reticulum membrane)
   Genes: C5E052_ZYGRC or C5DSC3_ZYGRC

333. dihydroxyacetone phosphate acyltransferase (18:1), ER membrane, EC 2.3.1.15, 2.3.1.42
   oleoyl-CoA + dihydroxyacetone phosphate -> coenzyme A + acylglycerone phosphate (18:1)  (endoplasmic reticulum membrane)
   Genes: C5E052_ZYGRC or C5DSC3_ZYGRC

334. glycerol-3-phosphate acyltransferase (16:0), lipid particle, EC 2.3.1.15, 2.3.1.42
   glycerol 3-phosphate + palmitoyl-CoA -> coenzyme A + 1-acyl-sn-glycerol 3-phosphate (16:0)  (lipid particle)
   Genes: C5E052_ZYGRC or C5DSC3_ZYGRC

335. 1-acyl-sn-glycerol-3-phosphate acyltransferase (1-16:0, 2-18:1), lipid particle (arm)
   oleoyl-CoA + 1-acyl-sn-glycerol 3-phosphate (16:0) -> pmet_r_2340  (lipid particle)
   Genes: C5DRC3_ZYGRC or C5E0P4_ZYGRC

336. 1-acyl-sn-glycerol-3-phosphate acyltransferase (1-16:0, 2-18:1), lipid particle (No1)
   0.0037037 prot_C5DRC3 [cytoplasm] + pmet_r_2340 [lipid particle] -> coenzyme A [lipid particle] + phosphatidate (1-16:0, 2-18:1) [lipid particle]
   Genes: C5DRC3_ZYGRC

337. 1-acyl-sn-glycerol-3-phosphate acyltransferase (1-16:0, 2-18:1), lipid particle (No2)
   pmet_r_2340 [lipid particle] + 0.00015579 prot_C5E0P4 [cytoplasm] -> coenzyme A [lipid particle] + phosphatidate (1-16:0, 2-18:1) [lipid particle]
   Genes: C5E0P4_ZYGRC

338. glycerol-3-phosphate acyltransferase (16:1), lipid particle, EC 2.3.1.15, 2.3.1.42
   glycerol 3-phosphate + palmitoleoyl-CoA(4-) -> coenzyme A + 1-acyl-sn-glycerol 3-phosphate (16:1)  (lipid particle)
   Genes: C5E052_ZYGRC or C5DSC3_ZYGRC

339. 1-acyl-sn-glycerol-3-phosphate acyltransferase (1-16:1, 2-18:1), lipid particle (arm)
   oleoyl-CoA + 1-acyl-sn-glycerol 3-phosphate (16:1) -> pmet_r_2341  (lipid particle)
   Genes: C5DRC3_ZYGRC or C5E0P4_ZYGRC

340. 1-acyl-sn-glycerol-3-phosphate acyltransferase (1-16:1, 2-18:1), lipid particle (No1)
   0.0037037 prot_C5DRC3 [cytoplasm] + pmet_r_2341 [lipid particle] -> coenzyme A [lipid particle] + phosphatidate (1-16:1, 2-18:1) [lipid particle]
   Genes: C5DRC3_ZYGRC

341. 1-acyl-sn-glycerol-3-phosphate acyltransferase (1-16:1, 2-18:1), lipid particle (No2)
   0.00015579 prot_C5E0P4 [cytoplasm] + pmet_r_2341 [lipid particle] -> coenzyme A [lipid particle] + phosphatidate (1-16:1, 2-18:1) [lipid particle]
   Genes: C5E0P4_ZYGRC

342. glycerol-3-phosphate acyltransferase (18:0), lipid particle, EC 2.3.1.15, 2.3.1.42
   glycerol 3-phosphate + stearoyl-CoA -> coenzyme A + 1-acyl-sn-glycerol 3-phosphate (18:0)  (lipid particle)
   Genes: C5E052_ZYGRC or C5DSC3_ZYGRC

343. 1-acyl-sn-glycerol-3-phosphate acyltransferase (1-18:0, 2-18:1), lipid particle (arm)
   oleoyl-CoA + 1-acyl-sn-glycerol 3-phosphate (18:0) -> pmet_r_2342  (lipid particle)
   Genes: C5DRC3_ZYGRC or C5E0P4_ZYGRC

344. 1-acyl-sn-glycerol-3-phosphate acyltransferase (1-18:0, 2-18:1), lipid particle (No1)
   0.0037037 prot_C5DRC3 [cytoplasm] + pmet_r_2342 [lipid particle] -> coenzyme A [lipid particle] + phosphatidate (1-18:0, 2-18:1) [lipid particle]
   Genes: C5DRC3_ZYGRC

345. 1-acyl-sn-glycerol-3-phosphate acyltransferase (1-18:0, 2-18:1), lipid particle (No2)
   0.00015579 prot_C5E0P4 [cytoplasm] + pmet_r_2342 [lipid particle] -> coenzyme A [lipid particle] + phosphatidate (1-18:0, 2-18:1) [lipid particle]
   Genes: C5E0P4_ZYGRC

346. glycerol-3-phosphate acyltransferase (18:1), lipid particle, EC 2.3.1.15, 2.3.1.42
   glycerol 3-phosphate + oleoyl-CoA -> coenzyme A + 1-acyl-sn-glycerol 3-phosphate (18:1)  (lipid particle)
   Genes: C5E052_ZYGRC or C5DSC3_ZYGRC

347. 1-acyl-sn-glycerol-3-phosphate acyltransferase (1-18:1, 2-18:1), lipid particle (arm)
   oleoyl-CoA + 1-acyl-sn-glycerol 3-phosphate (18:1) -> pmet_r_2343  (lipid particle)
   Genes: C5DRC3_ZYGRC or C5E0P4_ZYGRC

348. 1-acyl-sn-glycerol-3-phosphate acyltransferase (1-18:1, 2-18:1), lipid particle (No1)
   0.0037037 prot_C5DRC3 [cytoplasm] + pmet_r_2343 [lipid particle] -> coenzyme A [lipid particle] + phosphatidate (1-18:1, 2-18:1) [lipid particle]
   Genes: C5DRC3_ZYGRC

349. 1-acyl-sn-glycerol-3-phosphate acyltransferase (1-18:1, 2-18:1), lipid particle (No2)
   0.00015579 prot_C5E0P4 [cytoplasm] + pmet_r_2343 [lipid particle] -> coenzyme A [lipid particle] + phosphatidate (1-18:1, 2-18:1) [lipid particle]
   Genes: C5E0P4_ZYGRC

350. dihydroxyacetone phosphate acyltransferase (16:0), lipid particle, EC 2.3.1.15, 2.3.1.42
   dihydroxyacetone phosphate + palmitoyl-CoA -> coenzyme A + acylglycerone phosphate (16:0)  (lipid particle)
   Genes: C5E052_ZYGRC or C5DSC3_ZYGRC

351. dihydroxyacetone phosphate acyltransferase (16:1), lipid particle, EC 2.3.1.15, 2.3.1.42
   dihydroxyacetone phosphate + palmitoleoyl-CoA(4-) -> coenzyme A + acylglycerone phosphate (16:1)  (lipid particle)
   Genes: C5E052_ZYGRC or C5DSC3_ZYGRC

352. dihydroxyacetone phosphate acyltransferase (18:0), lipid particle, EC 2.3.1.15, 2.3.1.42
   dihydroxyacetone phosphate + stearoyl-CoA -> coenzyme A + acylglycerone phosphate (18:0)  (lipid particle)
   Genes: C5E052_ZYGRC or C5DSC3_ZYGRC

353. dihydroxyacetone phosphate acyltransferase (18:1), lipid particle, EC 2.3.1.15, 2.3.1.42
   dihydroxyacetone phosphate + oleoyl-CoA -> coenzyme A + acylglycerone phosphate (18:1)  (lipid particle)
   Genes: C5E052_ZYGRC or C5DSC3_ZYGRC

354. DGPP phosphatase (1-16:0, 2-16:1), vacuolar membrane, EC 3.1.3.4, 3.1.3.81
   H2O + 1,2-diacylglycerol 3-diphosphate (1-16:0, 2-16:1) -> phosphatidate (1-16:0, 2-16:1) + phosphate + H+  (vacuolar membrane)
   Genes: C5E0Y6_ZYGRC

355. PA phosphatase (1-16:0, 2-16:1), vacuolar membrane, EC 3.1.3.4, 3.1.3.81
   phosphatidate (1-16:0, 2-16:1) + H2O -> phosphate + diglyceride (1-16:0, 2-16:1)  (vacuolar membrane)
   Genes: C5E0Y6_ZYGRC

356. DGPP phosphatase (1-16:1, 2-16:1), vacuolar membrane, EC 3.1.3.4, 3.1.3.81
   H2O + 1,2-diacylglycerol 3-diphosphate (1-16:1, 2-16:1) -> phosphate + phosphatidate (1-16:1, 2-16:1) + H+  (vacuolar membrane)
   Genes: C5E0Y6_ZYGRC

357. PA phosphatase (1-16:1, 2-16:1), vacuolar membrane, EC 3.1.3.4, 3.1.3.81
   H2O + phosphatidate (1-16:1, 2-16:1) -> phosphate + diglyceride (1-16:1, 2-16:1)  (vacuolar membrane)
   Genes: C5E0Y6_ZYGRC

358. DGPP phosphatase (1-18:0, 2-16:1), vacuolar membrane, EC 3.1.3.4, 3.1.3.81
   H2O + 1,2-diacylglycerol 3-diphosphate (1-18:0, 2-16:1) -> phosphate + phosphatidate (1-18:0, 2-16:1) + H+  (vacuolar membrane)
   Genes: C5E0Y6_ZYGRC

359. PA phosphatase (1-18:0, 2-16:1), vacuolar membrane, EC 3.1.3.4, 3.1.3.81
   H2O + phosphatidate (1-18:0, 2-16:1) -> phosphate + diglyceride (1-18:0, 2-16:1)  (vacuolar membrane)
   Genes: C5E0Y6_ZYGRC

360. DGPP phosphatase (1-18:1, 2-16:1), vacuolar membrane, EC 3.1.3.4, 3.1.3.81
   H2O + 1,2-diacylglycerol 3-diphosphate (1-18:1, 2-16:1) -> phosphate + phosphatidate (1-18:1, 2-16:1) + H+  (vacuolar membrane)
   Genes: C5E0Y6_ZYGRC

361. PA phosphatase (1-18:1, 2-16:1), vacuolar membrane, EC 3.1.3.4, 3.1.3.81
   H2O + phosphatidate (1-18:1, 2-16:1) -> phosphate + diglyceride (1-18:1, 2-16:1)  (vacuolar membrane)
   Genes: C5E0Y6_ZYGRC

362. DGPP phosphatase (1-16:0, 2-18:1), vacuolar membrane, EC 3.1.3.4, 3.1.3.81
   H2O + 1,2-diacylglycerol 3-diphosphate (1-16:0, 2-18:1) -> phosphate + phosphatidate (1-16:0, 2-18:1) + H+  (vacuolar membrane)
   Genes: C5E0Y6_ZYGRC

363. PA phosphatase (1-16:0, 2-18:1), vacuolar membrane, EC 3.1.3.4, 3.1.3.81
   H2O + phosphatidate (1-16:0, 2-18:1) -> phosphate + diglyceride (1-16:0, 2-18:1)  (vacuolar membrane)
   Genes: C5E0Y6_ZYGRC

364. DGPP phosphatase (1-16:1, 2-18:1), vacuolar membrane, EC 3.1.3.4, 3.1.3.81
   H2O + 1,2-diacylglycerol 3-diphosphate (1-16:1, 2-18:1) -> phosphate + phosphatidate (1-16:1, 2-18:1) + H+  (vacuolar membrane)
   Genes: C5E0Y6_ZYGRC

365. PA phosphatase (1-16:1, 2-18:1), vacuolar membrane, EC 3.1.3.4, 3.1.3.81
   H2O + phosphatidate (1-16:1, 2-18:1) -> phosphate + diglyceride (1-16:1, 2-18:1)  (vacuolar membrane)
   Genes: C5E0Y6_ZYGRC

366. DGPP phosphatase (1-18:0, 2-18:1), vacuolar membrane, EC 3.1.3.4, 3.1.3.81
   H2O + 1,2-diacylglycerol 3-diphosphate (1-18:0, 2-18:1) -> phosphate + phosphatidate (1-18:0, 2-18:1) + H+  (vacuolar membrane)
   Genes: C5E0Y6_ZYGRC

367. PA phosphatase (1-18:0, 2-18:1), vacuolar membrane, EC 3.1.3.4, 3.1.3.81
   H2O + phosphatidate (1-18:0, 2-18:1) -> phosphate + diglyceride (1-18:0, 2-18:1)  (vacuolar membrane)
   Genes: C5E0Y6_ZYGRC

368. DGPP phosphatase (1-18:1, 2-18:1), vacuolar membrane, EC 3.1.3.4, 3.1.3.81
   H2O + 1,2-diacylglycerol 3-diphosphate (1-18:1, 2-18:1) -> phosphate + phosphatidate (1-18:1, 2-18:1) + H+  (vacuolar membrane)
   Genes: C5E0Y6_ZYGRC

369. PA phosphatase (1-18:1, 2-18:1), vacuolar membrane, EC 3.1.3.4, 3.1.3.81
   H2O + phosphatidate (1-18:1, 2-18:1) -> phosphate + diglyceride (1-18:1, 2-18:1)  (vacuolar membrane)
   Genes: C5E0Y6_ZYGRC

370. lysoPA phosphatase (16:0), vacuolar membrane, EC 3.1.3.4, 3.1.3.81
   H2O + 1-acyl-sn-glycerol 3-phosphate (16:0) -> phosphate + 1-monoglyceride (16:0)  (vacuolar membrane)
   Genes: C5E0Y6_ZYGRC

371. lysoPA phosphatase (16:1), vacuolar membrane, EC 3.1.3.4, 3.1.3.81
   H2O + 1-acyl-sn-glycerol 3-phosphate (16:1) -> phosphate + 1-monoglyceride (16:1)  (vacuolar membrane)
   Genes: C5E0Y6_ZYGRC

372. lysoPA phosphatase (18:0), vacuolar membrane, EC 3.1.3.4, 3.1.3.81
   H2O + 1-acyl-sn-glycerol 3-phosphate (18:0) -> phosphate + 1-monoglyceride (18:0)  (vacuolar membrane)
   Genes: C5E0Y6_ZYGRC

373. lysoPA phosphatase (18:1), vacuolar membrane, EC 3.1.3.4, 3.1.3.81
   H2O + 1-acyl-sn-glycerol 3-phosphate (18:1) -> phosphate + 1-monoglyceride (18:1)  (vacuolar membrane)
   Genes: C5E0Y6_ZYGRC

374. DAG lipase (1-16:0, 2-18:1), mitochondrion, EC 3.1.1.3
   H2O + diglyceride (1-16:0, 2-18:1) -> H+ + 1-monoglyceride (16:0) + oleate  (mitochondrion)
   Genes: C5DYW3_ZYGRC

375. DAG lipase (1-16:1, 2-18:1), mitochondrion, EC 3.1.1.3
   H2O + diglyceride (1-16:1, 2-18:1) -> H+ + oleate + 1-monoglyceride (16:1)  (mitochondrion)
   Genes: C5DYW3_ZYGRC

376. DAG lipase (1-18:0, 2-18:1), mitochondrion, EC 3.1.1.3
   H2O + diglyceride (1-18:0, 2-18:1) -> H+ + oleate + 1-monoglyceride (18:0)  (mitochondrion)
   Genes: C5DYW3_ZYGRC

377. DAG lipase (1-18:1, 2-18:1), mitochondrion, EC 3.1.1.3
   H2O + diglyceride (1-18:1, 2-18:1) -> H+ + oleate + 1-monoglyceride (18:1)  (mitochondrion)
   Genes: C5DYW3_ZYGRC

378. PC phospholipase A2 (1-16:0, 2-16:1), lipid particle (No1)
   H2O [lipid particle] + phosphatidylcholine (1-16:0, 2-16:1) [lipid particle] + 0.00015579 prot_C5E0P4 [cytoplasm] -> H+ [lipid particle] + palmitoleate [lipid particle] + 1-acylglycerophosphocholine (16:0) [lipid particle]
   Genes: C5E0P4_ZYGRC

379. PC phospholipase A2 (1-16:1, 2-16:1), lipid particle (No1)
   H2O [lipid particle] + phosphatidylcholine (1-16:1, 2-16:1) [lipid particle] + 0.00015579 prot_C5E0P4 [cytoplasm] -> H+ [lipid particle] + palmitoleate [lipid particle] + 1-acylglycerophosphocholine (16:1) [lipid particle]
   Genes: C5E0P4_ZYGRC

380. PC phospholipase A2 (1-18:0, 2-16:1), lipid particle (No1)
   H2O [lipid particle] + phosphatidylcholine (1-18:0, 2-16:1) [lipid particle] + 0.00015579 prot_C5E0P4 [cytoplasm] -> H+ [lipid particle] + palmitoleate [lipid particle] + 1-acylglycerophosphocholine (18:0) [lipid particle]
   Genes: C5E0P4_ZYGRC

381. PC phospholipase A2 (1-18:1, 2-16:1), lipid particle (No1)
   H2O [lipid particle] + phosphatidylcholine (1-18:1, 2-16:1) [lipid particle] + 0.00015579 prot_C5E0P4 [cytoplasm] -> H+ [lipid particle] + palmitoleate [lipid particle] + 1-acylglycerophosphocholine (18:1) [lipid particle]
   Genes: C5E0P4_ZYGRC

382. PC phospholipase A2 (1-16:0, 2-18:1), lipid particle (No1)
   H2O [lipid particle] + phosphatidylcholine (1-16:0, 2-18:1) [lipid particle] + 0.00015579 prot_C5E0P4 [cytoplasm] -> H+ [lipid particle] + oleate [lipid particle] + 1-acylglycerophosphocholine (16:0) [lipid particle]
   Genes: C5E0P4_ZYGRC

383. PC phospholipase A2 (1-16:1, 2-18:1), lipid particle (No1)
   H2O [lipid particle] + phosphatidylcholine (1-16:1, 2-18:1) [lipid particle] + 0.00015579 prot_C5E0P4 [cytoplasm] -> H+ [lipid particle] + oleate [lipid particle] + 1-acylglycerophosphocholine (16:1) [lipid particle]
   Genes: C5E0P4_ZYGRC

384. PC phospholipase A2 (1-18:0, 2-18:1), lipid particle (No1)
   H2O [lipid particle] + phosphatidylcholine (1-18:0, 2-18:1) [lipid particle] + 0.00015579 prot_C5E0P4 [cytoplasm] -> H+ [lipid particle] + oleate [lipid particle] + 1-acylglycerophosphocholine (18:0) [lipid particle]
   Genes: C5E0P4_ZYGRC

385. PC phospholipase A2 (1-18:1, 2-18:1), lipid particle (No1)
   H2O [lipid particle] + phosphatidylcholine (1-18:1, 2-18:1) [lipid particle] + 0.00015579 prot_C5E0P4 [cytoplasm] -> H+ [lipid particle] + oleate [lipid particle] + 1-acylglycerophosphocholine (18:1) [lipid particle]
   Genes: C5E0P4_ZYGRC

386. PE phospholipase A2 (1-16:0, 2-16:1), lipid particle (No1)
   H2O [lipid particle] + phosphatidylethanolamine (1-16:0, 2-16:1) [lipid particle] + 0.00015579 prot_C5E0P4 [cytoplasm] -> H+ [lipid particle] + palmitoleate [lipid particle] + 1-acylglycerophosphoethanolamine (16:0) [lipid particle]
   Genes: C5E0P4_ZYGRC

387. lysoPE (1-16:0) oleoyl-CoA acyltransferase, lipid particle, EC 3.1.1.3
   oleoyl-CoA + 1-acylglycerophosphoethanolamine (16:0) -> coenzyme A + phosphatidylethanolamine (1-16:0, 2-18:1)  (lipid particle)
   Genes: C5DSL5_ZYGRC

388. PE phospholipase A2 (1-16:0, 2-18:1), lipid particle (No1)
   H2O [lipid particle] + phosphatidylethanolamine (1-16:0, 2-18:1) [lipid particle] + 0.00015579 prot_C5E0P4 [cytoplasm] -> H+ [lipid particle] + oleate [lipid particle] + 1-acylglycerophosphoethanolamine (16:0) [lipid particle]
   Genes: C5E0P4_ZYGRC

389. PE phospholipase A2 (1-16:1, 2-16:1), lipid particle (No1)
   H2O [lipid particle] + phosphatidylethanolamine (1-16:1, 2-16:1) [lipid particle] + 0.00015579 prot_C5E0P4 [cytoplasm] -> H+ [lipid particle] + palmitoleate [lipid particle] + 1-acylglycerophosphoethanolamine (16:1) [lipid particle]
   Genes: C5E0P4_ZYGRC

390. lysoPE (1-16:1) oleoyl-CoA acyltransferase, lipid particle, EC 3.1.1.3
   oleoyl-CoA + 1-acylglycerophosphoethanolamine (16:1) -> coenzyme A + phosphatidylethanolamine (1-16:1, 2-18:1)  (lipid particle)
   Genes: C5DSL5_ZYGRC

391. PE phospholipase A2 (1-16:1, 2-18:1), lipid particle (No1)
   H2O [lipid particle] + phosphatidylethanolamine (1-16:1, 2-18:1) [lipid particle] + 0.00015579 prot_C5E0P4 [cytoplasm] -> H+ [lipid particle] + oleate [lipid particle] + 1-acylglycerophosphoethanolamine (16:1) [lipid particle]
   Genes: C5E0P4_ZYGRC

392. PE phospholipase A2 (1-18:0, 2-16:1), lipid particle (No1)
   H2O [lipid particle] + phosphatidylethanolamine (1-18:0, 2-16:1) [lipid particle] + 0.00015579 prot_C5E0P4 [cytoplasm] -> H+ [lipid particle] + palmitoleate [lipid particle] + 1-acylglycerophosphoethanolamine (18:0) [lipid particle]
   Genes: C5E0P4_ZYGRC

393. lysoPE (1-18:0) oleoyl-CoA acyltransferase, lipid particle, EC 3.1.1.3
   oleoyl-CoA + 1-acylglycerophosphoethanolamine (18:0) -> coenzyme A + phosphatidylethanolamine (1-18:0, 2-18:1)  (lipid particle)
   Genes: C5DSL5_ZYGRC

394. PE phospholipase A2 (1-18:0, 2-18:1), lipid particle (No1)
   H2O [lipid particle] + phosphatidylethanolamine (1-18:0, 2-18:1) [lipid particle] + 0.00015579 prot_C5E0P4 [cytoplasm] -> H+ [lipid particle] + oleate [lipid particle] + 1-acylglycerophosphoethanolamine (18:0) [lipid particle]
   Genes: C5E0P4_ZYGRC

395. PE phospholipase A2 (1-18:1, 2-16:1), lipid particle (No1)
   H2O [lipid particle] + phosphatidylethanolamine (1-18:1, 2-16:1) [lipid particle] + 0.00015579 prot_C5E0P4 [cytoplasm] -> H+ [lipid particle] + palmitoleate [lipid particle] + 1-acylglycerophosphoethanolamine (18:1) [lipid particle]
   Genes: C5E0P4_ZYGRC

396. lysoPE (1-18:1) oleoyl-CoA acyltransferase, lipid particle, EC 3.1.1.3
   oleoyl-CoA + 1-acylglycerophosphoethanolamine (18:1) -> coenzyme A + phosphatidylethanolamine (1-18:1, 2-18:1)  (lipid particle)
   Genes: C5DSL5_ZYGRC

397. PE phospholipase A2 (1-18:1, 2-18:1), lipid particle (No1)
   H2O [lipid particle] + phosphatidylethanolamine (1-18:1, 2-18:1) [lipid particle] + 0.00015579 prot_C5E0P4 [cytoplasm] -> H+ [lipid particle] + oleate [lipid particle] + 1-acylglycerophosphoethanolamine (18:1) [lipid particle]
   Genes: C5E0P4_ZYGRC

398. glycerol kinase, EC 2.7.1.30
   ATP + glycerol -> ADP + glycerol 3-phosphate + H+  (cytoplasm)
   Genes: C5DZW2_ZYGRC

399. glycerol-3-phosphatase, EC 3.1.3.21
   glycerol 3-phosphate + H2O -> glycerol + phosphate  (cytoplasm)
   Genes: C5DTF8_ZYGRC or ZYRO0G16456g [C5E0X9_ZYGRC]

400. diacylglycerol acyltransferase (1-16:0, 2-16:1, 3-16:0), lipid particle, EC 2.3.1.20, 2.3.1.22
   palmitoyl-CoA + diglyceride (1-16:0, 2-16:1) -> coenzyme A + triglyceride (1-16:0, 2-16:1, 3-16:0)  (lipid particle)
   Genes: C5DXS1_ZYGRC

401. TAG lipase (1-16:0, 2-16:1, 3-16:0), lipid particle (arm)
   triglyceride (1-16:0, 2-16:1, 3-16:0) + H2O -> pmet_r_3264  (lipid particle)
   Genes: C5DXZ7_ZYGRC or C5E0P4_ZYGRC or C5DSL5_ZYGRC or C5DVP4_ZYGRC

402. TAG lipase (1-16:0, 2-16:1, 3-16:0), lipid particle (No1)
   pmet_r_3264 [lipid particle] + 0.00015579 prot_C5DXZ7 [cytoplasm] -> H+ [lipid particle] + palmitate [lipid particle] + diglyceride (1-16:0, 2-16:1) [lipid particle]
   Genes: C5DXZ7_ZYGRC

403. diacylglycerol acyltransferase (1-16:0, 2-16:1, 3-16:1), lipid particle, EC 2.3.1.20, 2.3.1.22
   palmitoleoyl-CoA(4-) + diglyceride (1-16:0, 2-16:1) -> coenzyme A + triglyceride (1-16:0, 2-16:1, 3-16:1)  (lipid particle)
   Genes: C5DXS1_ZYGRC

404. TAG lipase (1-16:0, 2-16:1, 3-16:1), lipid particle (arm)
   triglyceride (1-16:0, 2-16:1, 3-16:1) + H2O -> pmet_r_3265  (lipid particle)
   Genes: C5DXZ7_ZYGRC or C5E0P4_ZYGRC or C5DSL5_ZYGRC

405. TAG lipase (1-16:0, 2-16:1, 3-16:1), lipid particle (No1)
   0.00015579 prot_C5DXZ7 [cytoplasm] + pmet_r_3265 [lipid particle] -> H+ [lipid particle] + palmitoleate [lipid particle] + diglyceride (1-16:0, 2-16:1) [lipid particle]
   Genes: C5DXZ7_ZYGRC

406. diacylglycerol acyltransferase (1-16:0, 2-16:1, 3-18:0), lipid particle, EC 2.3.1.20, 2.3.1.22
   stearoyl-CoA + diglyceride (1-16:0, 2-16:1) -> coenzyme A + triglyceride (1-16:0, 2-16:1, 3-18:0)  (lipid particle)
   Genes: C5DXS1_ZYGRC

407. TAG lipase (1-16:0, 2-16:1, 3-18:0), lipid particle (arm)
   triglyceride (1-16:0, 2-16:1, 3-18:0) + H2O -> pmet_r_3266  (lipid particle)
   Genes: C5DXZ7_ZYGRC or C5E0P4_ZYGRC or C5DSL5_ZYGRC

408. TAG lipase (1-16:0, 2-16:1, 3-18:0), lipid particle (No1)
   0.00015579 prot_C5DXZ7 [cytoplasm] + pmet_r_3266 [lipid particle] -> H+ [lipid particle] + stearate [lipid particle] + diglyceride (1-16:0, 2-16:1) [lipid particle]
   Genes: C5DXZ7_ZYGRC

409. diacylglycerol acyltransferase (1-16:0, 2-16:1, 3-18:1), lipid particle, EC 2.3.1.20, 2.3.1.22
   oleoyl-CoA + diglyceride (1-16:0, 2-16:1) -> coenzyme A + triglyceride (1-16:0, 2-16:1, 3-18:1)  (lipid particle)
   Genes: C5DXS1_ZYGRC

410. TAG lipase (1-16:0, 2-16:1, 3-18:1), lipid particle (arm)
   triglyceride (1-16:0, 2-16:1, 3-18:1) + H2O -> pmet_r_3267  (lipid particle)
   Genes: C5DXZ7_ZYGRC or C5E0P4_ZYGRC or C5DSL5_ZYGRC

411. TAG lipase (1-16:0, 2-16:1, 3-18:1), lipid particle (No1)
   0.00015579 prot_C5DXZ7 [cytoplasm] + pmet_r_3267 [lipid particle] -> H+ [lipid particle] + oleate [lipid particle] + diglyceride (1-16:0, 2-16:1) [lipid particle]
   Genes: C5DXZ7_ZYGRC

412. DAG lipase (1-16:0, 2-16:1), lipid particle, EC 3.1.1.3
   diglyceride (1-16:0, 2-16:1) + H2O -> H+ + palmitoleate + 1-monoglyceride (16:0)  (lipid particle)
   Genes: C5DSL5_ZYGRC

413. MAG lipase (1-16:0), lipid particle, EC 3.1.1.23
   H2O + 1-monoglyceride (16:0) -> H+ + palmitate + glycerol  (lipid particle)
   Genes: C5DZE3_ZYGRC

414. TAG lipase (1-16:0, 2-16:1, 3-18:1), lipid particle (No2)
   0.00015579 prot_C5E0P4 [cytoplasm] + pmet_r_3267 [lipid particle] -> H+ [lipid particle] + oleate [lipid particle] + diglyceride (1-16:0, 2-16:1) [lipid particle]
   Genes: C5E0P4_ZYGRC

415. TAG lipase (1-16:0, 2-16:1, 3-18:1), lipid particle (No3)
   0.00015579 prot_C5DSL5 [cytoplasm] + pmet_r_3267 [lipid particle] -> H+ [lipid particle] + oleate [lipid particle] + diglyceride (1-16:0, 2-16:1) [lipid particle]
   Genes: C5DSL5_ZYGRC

416. TAG lipase (1-16:0, 2-16:1, 3-18:0), lipid particle (No2)
   0.00015579 prot_C5E0P4 [cytoplasm] + pmet_r_3266 [lipid particle] -> H+ [lipid particle] + stearate [lipid particle] + diglyceride (1-16:0, 2-16:1) [lipid particle]
   Genes: C5E0P4_ZYGRC

417. TAG lipase (1-16:0, 2-16:1, 3-18:0), lipid particle (No3)
   0.00015579 prot_C5DSL5 [cytoplasm] + pmet_r_3266 [lipid particle] -> H+ [lipid particle] + stearate [lipid particle] + diglyceride (1-16:0, 2-16:1) [lipid particle]
   Genes: C5DSL5_ZYGRC

418. TAG lipase (1-16:0, 2-16:1, 3-16:1), lipid particle (No2)
   0.00015579 prot_C5E0P4 [cytoplasm] + pmet_r_3265 [lipid particle] -> H+ [lipid particle] + palmitoleate [lipid particle] + diglyceride (1-16:0, 2-16:1) [lipid particle]
   Genes: C5E0P4_ZYGRC

419. TAG lipase (1-16:0, 2-16:1, 3-16:1), lipid particle (No3)
   0.00015579 prot_C5DSL5 [cytoplasm] + pmet_r_3265 [lipid particle] -> H+ [lipid particle] + palmitoleate [lipid particle] + diglyceride (1-16:0, 2-16:1) [lipid particle]
   Genes: C5DSL5_ZYGRC

420. TAG lipase (1-16:0, 2-16:1, 3-16:0), lipid particle (No2)
   0.00015579 prot_C5E0P4 [cytoplasm] + pmet_r_3264 [lipid particle] -> H+ [lipid particle] + palmitate [lipid particle] + diglyceride (1-16:0, 2-16:1) [lipid particle]
   Genes: C5E0P4_ZYGRC

421. TAG lipase (1-16:0, 2-16:1, 3-16:0), lipid particle (No3)
   pmet_r_3264 [lipid particle] + 0.00015579 prot_C5DSL5 [cytoplasm] -> H+ [lipid particle] + palmitate [lipid particle] + diglyceride (1-16:0, 2-16:1) [lipid particle]
   Genes: C5DSL5_ZYGRC

422. TAG lipase (1-16:0, 2-16:1, 3-16:0), lipid particle (No4)
   pmet_r_3264 [lipid particle] + 0.00015579 prot_C5DVP4 [cytoplasm] -> H+ [lipid particle] + palmitate [lipid particle] + diglyceride (1-16:0, 2-16:1) [lipid particle]
   Genes: C5DVP4_ZYGRC

423. diacylglycerol acyltransferase (1-16:0, 2-18:1, 3-16:0), lipid particle, EC 2.3.1.20, 2.3.1.22
   palmitoyl-CoA + diglyceride (1-16:0, 2-18:1) -> coenzyme A + triglyceride (1-16:0, 2-18:1, 3-16:0)  (lipid particle)
   Genes: C5DXS1_ZYGRC

424. TAG lipase (1-16:0, 2-18:1, 3-16:0), lipid particle (arm)
   triglyceride (1-16:0, 2-18:1, 3-16:0) + H2O -> pmet_r_3280  (lipid particle)
   Genes: C5DXZ7_ZYGRC or C5E0P4_ZYGRC or C5DSL5_ZYGRC

425. TAG lipase (1-16:0, 2-18:1, 3-16:0), lipid particle (No1)
   0.00015579 prot_C5DXZ7 [cytoplasm] + pmet_r_3280 [lipid particle] -> H+ [lipid particle] + palmitate [lipid particle] + diglyceride (1-16:0, 2-18:1) [lipid particle]
   Genes: C5DXZ7_ZYGRC

426. diacylglycerol acyltransferase (1-16:0, 2-18:1, 3-16:1), lipid particle, EC 2.3.1.20, 2.3.1.22
   palmitoleoyl-CoA(4-) + diglyceride (1-16:0, 2-18:1) -> coenzyme A + triglyceride (1-16:0, 2-18:1, 3-16:1)  (lipid particle)
   Genes: C5DXS1_ZYGRC

427. TAG lipase (1-16:0, 2-18:1, 3-16:1), lipid particle (arm)
   triglyceride (1-16:0, 2-18:1, 3-16:1) + H2O -> pmet_r_3281  (lipid particle)
   Genes: C5DXZ7_ZYGRC or C5E0P4_ZYGRC or C5DSL5_ZYGRC

428. TAG lipase (1-16:0, 2-18:1, 3-16:1), lipid particle (No1)
   0.00015579 prot_C5DXZ7 [cytoplasm] + pmet_r_3281 [lipid particle] -> H+ [lipid particle] + palmitoleate [lipid particle] + diglyceride (1-16:0, 2-18:1) [lipid particle]
   Genes: C5DXZ7_ZYGRC

429. diacylglycerol acyltransferase (1-16:0, 2-18:1, 3-18:0), lipid particle, EC 2.3.1.20, 2.3.1.22
   stearoyl-CoA + diglyceride (1-16:0, 2-18:1) -> coenzyme A + triglyceride (1-16:0, 2-18:1, 3-18:0)  (lipid particle)
   Genes: C5DXS1_ZYGRC

430. TAG lipase (1-16:0, 2-18:1, 3-18:0), lipid particle (arm)
   triglyceride (1-16:0, 2-18:1, 3-18:0) + H2O -> pmet_r_3282  (lipid particle)
   Genes: C5DXZ7_ZYGRC or C5E0P4_ZYGRC or C5DSL5_ZYGRC

431. TAG lipase (1-16:0, 2-18:1, 3-18:0), lipid particle (No1)
   0.00015579 prot_C5DXZ7 [cytoplasm] + pmet_r_3282 [lipid particle] -> H+ [lipid particle] + stearate [lipid particle] + diglyceride (1-16:0, 2-18:1) [lipid particle]
   Genes: C5DXZ7_ZYGRC

432. diacylglycerol acyltransferase (1-16:0, 2-18:1, 3-18:1), lipid particle, EC 2.3.1.20, 2.3.1.22
   oleoyl-CoA + diglyceride (1-16:0, 2-18:1) -> coenzyme A + triglyceride (1-16:0, 2-18:1, 3-18:1)  (lipid particle)
   Genes: C5DXS1_ZYGRC

433. TAG lipase (1-16:0, 2-18:1, 3-18:1), lipid particle (arm)
   triglyceride (1-16:0, 2-18:1, 3-18:1) + H2O -> pmet_r_3283  (lipid particle)
   Genes: C5DXZ7_ZYGRC or C5E0P4_ZYGRC or C5DSL5_ZYGRC

434. TAG lipase (1-16:0, 2-18:1, 3-18:1), lipid particle (No1)
   0.00015579 prot_C5DXZ7 [cytoplasm] + pmet_r_3283 [lipid particle] -> H+ [lipid particle] + oleate [lipid particle] + diglyceride (1-16:0, 2-18:1) [lipid particle]
   Genes: C5DXZ7_ZYGRC

435. DAG lipase (1-16:0, 2-18:1), lipid particle, EC 3.1.1.3
   diglyceride (1-16:0, 2-18:1) + H2O -> H+ + oleate + 1-monoglyceride (16:0)  (lipid particle)
   Genes: C5DSL5_ZYGRC

436. TAG lipase (1-16:0, 2-18:1, 3-18:1), lipid particle (No2)
   0.00015579 prot_C5E0P4 [cytoplasm] + pmet_r_3283 [lipid particle] -> H+ [lipid particle] + oleate [lipid particle] + diglyceride (1-16:0, 2-18:1) [lipid particle]
   Genes: C5E0P4_ZYGRC

437. TAG lipase (1-16:0, 2-18:1, 3-18:1), lipid particle (No3)
   0.00015579 prot_C5DSL5 [cytoplasm] + pmet_r_3283 [lipid particle] -> H+ [lipid particle] + oleate [lipid particle] + diglyceride (1-16:0, 2-18:1) [lipid particle]
   Genes: C5DSL5_ZYGRC

438. TAG lipase (1-16:0, 2-18:1, 3-18:0), lipid particle (No2)
   0.00015579 prot_C5E0P4 [cytoplasm] + pmet_r_3282 [lipid particle] -> H+ [lipid particle] + stearate [lipid particle] + diglyceride (1-16:0, 2-18:1) [lipid particle]
   Genes: C5E0P4_ZYGRC

439. TAG lipase (1-16:0, 2-18:1, 3-18:0), lipid particle (No3)
   0.00015579 prot_C5DSL5 [cytoplasm] + pmet_r_3282 [lipid particle] -> H+ [lipid particle] + stearate [lipid particle] + diglyceride (1-16:0, 2-18:1) [lipid particle]
   Genes: C5DSL5_ZYGRC

440. TAG lipase (1-16:0, 2-18:1, 3-16:1), lipid particle (No2)
   0.00015579 prot_C5E0P4 [cytoplasm] + pmet_r_3281 [lipid particle] -> H+ [lipid particle] + palmitoleate [lipid particle] + diglyceride (1-16:0, 2-18:1) [lipid particle]
   Genes: C5E0P4_ZYGRC

441. TAG lipase (1-16:0, 2-18:1, 3-16:1), lipid particle (No3)
   0.00015579 prot_C5DSL5 [cytoplasm] + pmet_r_3281 [lipid particle] -> H+ [lipid particle] + palmitoleate [lipid particle] + diglyceride (1-16:0, 2-18:1) [lipid particle]
   Genes: C5DSL5_ZYGRC

442. TAG lipase (1-16:0, 2-18:1, 3-16:0), lipid particle (No2)
   0.00015579 prot_C5E0P4 [cytoplasm] + pmet_r_3280 [lipid particle] -> H+ [lipid particle] + palmitate [lipid particle] + diglyceride (1-16:0, 2-18:1) [lipid particle]
   Genes: C5E0P4_ZYGRC

Subsystem: Glycerolipid metabolism